cadherin mediated signaling pathway
Canis lupus familiaris, Rat Genome Database Pathway Ontology annotations

Cadherins represent a large protein superfamily with many and important roles in cell adhesion and signaling. Cadherins are characterized by the presence of the extracellular cadherin, calcium-binding repeat. The number and structural similarities of repeats across families vary.

Identifier: PW:0000333
Parent terms: is a cell-cell signaling pathway
Child terms with annotated genes: classical cadherin signaling pathway (97)
Evidence codes: ISO sequence orthology

Genes annotated directly (1):
- CDH2 (cadherin 2): ISO PMID:16515795

Further genes annotated to more specific terms (96):
CTTN KLHL20 PIK3CA TJP1 EGFR CNR1 GIT1 CALM2 FMN1 KIFC3 CTNNA1 CSNK2A2 DAGLA RAP1B ACTN1 CDH1 AJUBA VASP FER ROCK1 STX4 MYL2 CALM1 HGF PLEKHA7
MAPK8 KIF5B EPHA2 CTNNB1 NCK1 ENAH SRC PIP5K1C GJA1 VCL DAGLB AQP3 RAPGEF1 CAMSAP3 AQP5 CAMK2G ABI1 EFNA1 CCND1 AKT1 DCTN1 PTPN11 AXIN1 PLCG1 ZYX
MYO6 RHOA IGF1 MAPRE1 WASF2 LOC403934 JUP AP1M1 EXOC4 GAP43 RAP1A PIP5K1A CYFIP2 PTPN1 GRIA2 NCKAP1 ITGAE RAC1 GSN ARF6 DIAPH1 IGF1R LRP5 CTNND1 MET
LIMA1 ITGB7 CSNK2A1 AKT2 VAV2 FYN FGFR1 NME1 PIK3R1 CASR CALM3 TIAM1 CRK DLG1 EGF MGAT3 CSNK2B LPP NECTIN2 IQGAP1 EXOC3
